Glycerophospholipid metabolism in Fusobacterium ulcerans 12 1B (part 2 of 2)
Subsystem of AGORA2 Fusobacterium ulcerans 12 1B, a genome-scale metabolic model of Fusobacterium ulcerans 12 1B, version 2.01. It holds 191 reactions and 58 genes.

- CDP-1,2-dianteisoheptadecanoylglycerol (14-methyl-hexadecanoyl, anteiso-C17) + L-serine → CMP + H+ + Phosphatidylserine (14-methyl-hexadecanoyl, anteiso-C17) in the cytosol. anteisoheptadecanoyl-CDPdiacylglycerol-serine O-phosphatidyltransferase (EC 2.7.8.8), encoded by WP_008696209.1 or HMPREF0402_RS02230.
- H+ + Phosphatidylserine (14-methyl-hexadecanoyl, anteiso-C17) → CO2 + Phosphatidylethanolamine (14-methyl-hexadecanoyl, anteiso-C17) in the cytosol. anteisoheptadecanoyl-phosphatidylserine decarboxylase (EC 4.1.1.65), encoded by HMPREF0402_RS09375 or C4N20_RS10510.
- Glycerol 3-phosphate + H+ + fa1coa,Iso-C14:0 CoA Isotetradecanoyl-CoA → 1-isotetradecanoyl-sn-glycerol 3-phosphate (12-methyl-tridecanoyl, iso-C14) + CoA in the cytosol. isotetradecanoyl-glycerol-3-phosphate O-acyltransferase (EC 2.3.1.15), encoded by plsY or (HMPREF0402_RS08980 and HMPREF0402_RS13245).
- 1-isotetradecanoyl-sn-glycerol 3-phosphate (12-methyl-tridecanoyl, iso-C14) + fa1coa,Iso-C14:0 CoA Isotetradecanoyl-CoA → CoA + H+ + 1,2-diisotetradecanoyl-sn-glycerol 3-phosphate (12-methyl-tridecanoyl, iso-C14) in the cytosol. isotetradecanoyl-1-acylglycerol-3-phosphate O-acyltransferase (EC 2.3.1.51), encoded by HMPREF0402_RS16640 or C4N20_RS05470.
- CTP + H+ + 1,2-diisotetradecanoyl-sn-glycerol 3-phosphate (12-methyl-tridecanoyl, iso-C14) → CDP-1,2-diisotetradecanoylglycerol (12-methyl-tridecanoyl, iso-C14) + Diphosphate in the cytosol. isotetradecanoyl-phosphatidate cytidylyltransferase (EC 2.7.7.41), encoded by HMPREF0402_RS01510 or C4N20_RS06870 or HMPREF0402_RS15115.
- CDP-1,2-diisotetradecanoylglycerol (12-methyl-tridecanoyl, iso-C14) + Glycerol 3-phosphate → CMP + H+ + Phosphatidylglycerophosphate (12-methyltridecanoyl, iso-C14) in the cytosol. isotetradecanoyl-CDPdiacylglycerolsn-glycerol-3-phosphate 3-phosphatidyltransferase (EC 2.7.8.5), encoded by WP_035959711.1 or HMPREF0402_RS01505 or pgsA or HMPREF0402_RS02625.
- H2O + Phosphatidylglycerophosphate (12-methyltridecanoyl, iso-C14) → Phosphatidylglycerol (12-methyltridecanoyl, iso-C14) + phosphate in the cytosol. isotetradecanoyl-Phosphatidylglycerophosphate phosphohydrolase (EC 3.1.3.27), encoded by HMPREF0402_RS00735 or WP_005980701.1.
- CDP-1,2-diisotetradecanoylglycerol (12-methyl-tridecanoyl, iso-C14) + L-serine → CMP + H+ + Phosphatidylserine (12-methyl-tridecanoyl, iso-C14) in the cytosol. isotetradecanoyl-CDPdiacylglycerol-serine O-phosphatidyltransferase (EC 2.7.8.8), encoded by WP_008696209.1 or HMPREF0402_RS02230.
- H+ + Phosphatidylserine (12-methyl-tridecanoyl, iso-C14) → CO2 + Phosphatidylethanolamine (12-methyl-tridecanoyl, iso-C14) in the cytosol. isotetradecanoyl-phosphatidylserine decarboxylase (EC 4.1.1.65), encoded by HMPREF0402_RS09375 or C4N20_RS10510.
- Glycerol 3-phosphate + H+ + fa3coa,Iso-C15:0 CoA Isopentadecanoyl-CoA → 1-isopentadecanoyl-sn-glycerol 3-phosphate (13-methyl-tetradecanoyl, iso-C15) + CoA in the cytosol. isopentadecanoyl-glycerol-3-phosphate O-acyltransferase (EC 2.3.1.15), encoded by plsY or (HMPREF0402_RS08980 and HMPREF0402_RS13245).
- 1-isopentadecanoyl-sn-glycerol 3-phosphate (13-methyl-tetradecanoyl, iso-C15) + fa3coa,Iso-C15:0 CoA Isopentadecanoyl-CoA → CoA + H+ + 1,2-diisopentadecanoyl-sn-glycerol 3-phosphate (13-methyl-tetradecanoyl, iso-C15) in the cytosol. isopentadecanoyl-1-acylglycerol-3-phosphate O-acyltransferase (EC 2.3.1.51), encoded by HMPREF0402_RS16640 or C4N20_RS05470.
- CTP + H+ + 1,2-diisopentadecanoyl-sn-glycerol 3-phosphate (13-methyl-tetradecanoyl, iso-C15) → CDP-1,2-diisopentadecanoylglycerol (13-methyl-tetradecanoyl, iso-C15) + Diphosphate in the cytosol. isopentadecanoyl-phosphatidate cytidylyltransferase (EC 2.7.7.41), encoded by C4N20_RS06870 or HMPREF0402_RS01510 or HMPREF0402_RS15115.
- CDP-1,2-diisopentadecanoylglycerol (13-methyl-tetradecanoyl, iso-C15) + Glycerol 3-phosphate → CMP + H+ + Phosphatidylglycerophosphate (13-methyltetradecanoyl, iso-C15) in the cytosol. isopentadecanoyl-CDPdiacylglycerolsn-glycerol-3-phosphate 3-phosphatidyltransferase (EC 2.7.8.5), encoded by HMPREF0402_RS02625 or WP_035959711.1 or pgsA or HMPREF0402_RS01505.
- H2O + Phosphatidylglycerophosphate (13-methyltetradecanoyl, iso-C15) → Phosphatidylglycerol (13-methyltetradecanoyl, iso-C15) + phosphate in the cytosol. isopentadecanoyl-Phosphatidylglycerophosphate phosphohydrolase (EC 3.1.3.27), encoded by WP_005980701.1 or HMPREF0402_RS00735.
- CDP-1,2-diisopentadecanoylglycerol (13-methyl-tetradecanoyl, iso-C15) + L-serine → CMP + H+ + Phosphatidylserine (13-methyl-tetradecanoyl, iso-C15) in the cytosol. isopentadecanoyl-CDPdiacylglycerol-serine O-phosphatidyltransferase (EC 2.7.8.8), encoded by HMPREF0402_RS02230 or WP_008696209.1.
- H+ + Phosphatidylserine (13-methyl-tetradecanoyl, iso-C15) → CO2 + Phosphatidylethanolamine (13-methyl-tetradecanoyl, iso-C15) in the cytosol. isopentadecanoyl-phosphatidylserine decarboxylase (EC 4.1.1.65), encoded by C4N20_RS10510 or HMPREF0402_RS09375.
- Glycerol 3-phosphate + H+ + fa6coa,Iso-C16:0 CoA Isohexadecanoyl-CoA → 1-isohexadecanoyl-sn-glycerol 3-phosphate (14-methyl-pentadecanoyl, iso-C16) + CoA in the cytosol. isohexadecanoyl-glycerol-3-phosphate O-acyltransferase (EC 2.3.1.15), encoded by plsY or (HMPREF0402_RS08980 and HMPREF0402_RS13245).
- 1-isohexadecanoyl-sn-glycerol 3-phosphate (14-methyl-pentadecanoyl, iso-C16) + fa6coa,Iso-C16:0 CoA Isohexadecanoyl-CoA → CoA + H+ + 1,2-diisohexadecanoyl-sn-glycerol 3-phosphate (14-methyl-pentadecanoyl, iso-C16) in the cytosol. isohexadecanoyl-1-acylglycerol-3-phosphate O-acyltransferase (EC 2.3.1.51), encoded by C4N20_RS05470 or HMPREF0402_RS16640.
- CTP + H+ + 1,2-diisohexadecanoyl-sn-glycerol 3-phosphate (14-methyl-pentadecanoyl, iso-C16) → CDP-1,2-diisohexadecanoylglycerol (14-methyl-pentadecanoyl, iso-C16) + Diphosphate in the cytosol. isohexadecanoyl-phosphatidate cytidylyltransferase (EC 2.7.7.41), encoded by HMPREF0402_RS15115 or C4N20_RS06870 or HMPREF0402_RS01510.
- CDP-1,2-diisohexadecanoylglycerol (14-methyl-pentadecanoyl, iso-C16) + Glycerol 3-phosphate → CMP + H+ + Phosphatidylglycerophosphate (14-methylpentadecanoyl, iso-C16) in the cytosol. isohexadecanoyl-CDPdiacylglycerolsn-glycerol-3-phosphate 3-phosphatidyltransferase (EC 2.7.8.5), encoded by pgsA or HMPREF0402_RS01505 or WP_035959711.1 or HMPREF0402_RS02625.
- H2O + Phosphatidylglycerophosphate (14-methylpentadecanoyl, iso-C16) → Phosphatidylglycerol (14-methylpentadecanoyl, iso-C16) + phosphate in the cytosol. isohexadecanoyl-Phosphatidylglycerophosphate phosphohydrolase (EC 3.1.3.27), encoded by HMPREF0402_RS00735 or WP_005980701.1.
- CDP-1,2-diisohexadecanoylglycerol (14-methyl-pentadecanoyl, iso-C16) + L-serine → CMP + H+ + Phosphatidylserine (14-methyl-pentadecanoyl, iso-C16) in the cytosol. isohexadecanoyl-CDPdiacylglycerol-serine O-phosphatidyltransferase (EC 2.7.8.8), encoded by WP_008696209.1 or HMPREF0402_RS02230.
- H+ + Phosphatidylserine (14-methyl-pentadecanoyl, iso-C16) → CO2 + Phosphatidylethanolamine (14-methyl-pentadecanoyl, iso-C16) in the cytosol. isohexadecanoyl-phosphatidylserine decarboxylase (EC 4.1.1.65), encoded by C4N20_RS10510 or HMPREF0402_RS09375.
- Glycerol 3-phosphate + fa11coa, Iso-C17:0 CoA Isoheptadecanoyl-CoA → 1-isoheptadecanoyl-sn-glycerol 3-phosphate (15-methyl-hexadecanoyl, iso-C17) + CoA in the cytosol. isoheptadecanoyl-glycerol-3-phosphate O-acyltransferase (EC 2.3.1.15), encoded by plsY or (HMPREF0402_RS08980 and HMPREF0402_RS13245).
- 1-isoheptadecanoyl-sn-glycerol 3-phosphate (15-methyl-hexadecanoyl, iso-C17) + fa11coa, Iso-C17:0 CoA Isoheptadecanoyl-CoA → CoA + 1,2-diisoheptadecanoyl-sn-glycerol 3-phosphate (15-methyl-hexadecanoyl, iso-C17) in the cytosol. isoheptadecanoyl-1-acylglycerol-3-phosphate O-acyltransferase (EC 2.3.1.51), encoded by C4N20_RS05470 or HMPREF0402_RS16640.
- CTP + H+ + 1,2-diisoheptadecanoyl-sn-glycerol 3-phosphate (15-methyl-hexadecanoyl, iso-C17) → CDP-1,2-diisoheptadecanoylglycerol (15-methyl-hexadecanoyl, iso-C17) + Diphosphate in the cytosol. isoheptadecanoyl-phosphatidate cytidylyltransferase (EC 2.7.7.41), encoded by C4N20_RS06870 or HMPREF0402_RS01510 or HMPREF0402_RS15115.
- CDP-1,2-diisoheptadecanoylglycerol (15-methyl-hexadecanoyl, iso-C17) + Glycerol 3-phosphate → CMP + H+ + Phosphatidylglycerophosphate (15-methyl-hexadecanoyl, iso-C17) in the cytosol. isoheptadecanoyl-CDPdiacylglycerolsn-glycerol-3-phosphate 3-phosphatidyltransferase (EC 2.7.8.5), encoded by WP_035959711.1 or pgsA or HMPREF0402_RS01505 or HMPREF0402_RS02625.
- H2O + Phosphatidylglycerophosphate (15-methyl-hexadecanoyl, iso-C17) → Phosphatidylglycerol (15-methyl-hexadecanoyl, iso-C17) + phosphate in the cytosol. isoheptadecanoyl-Phosphatidylglycerophosphate phosphohydrolase (EC 3.1.3.27), encoded by HMPREF0402_RS00735 or WP_005980701.1.
- CDP-1,2-diisoheptadecanoylglycerol (15-methyl-hexadecanoyl, iso-C17) + L-serine → CMP + H+ + Phosphatidylserine (15-methyl-hexadecanoyl, iso-C17) in the cytosol. isoheptadecanoyl-CDPdiacylglycerol-serine O-phosphatidyltransferase (EC 2.7.8.8), encoded by HMPREF0402_RS02230 or WP_008696209.1.
- H+ + Phosphatidylserine (15-methyl-hexadecanoyl, iso-C17) → CO2 + Phosphatidylethanolamine (15-methyl-hexadecanoyl, iso-C17) in the cytosol. isoheptadecanoyl-phosphatidylserine decarboxylase (EC 4.1.1.65), encoded by C4N20_RS10510 or HMPREF0402_RS09375.
- Glycerol 3-phosphate + NADP+ → Dihydroxyacetone phosphate + H+ + NADPH in the cytosol. glycerol-3-phosphate dehydrogenase (NADP) (EC 1.1.1.94), encoded by HMPREF0402_RS08985 or HMPREF0402_RS08985.
- Glycerol 3-phosphate + Ubiquinone-8 → Dihydroxyacetone phosphate + Ubiquinol-8 in the cytosol. glycerol-3-phosphate dehydrogenase (ubiquinone-8) (EC 1.1.99.5), encoded by C4N20_RS10100 or HMPREF0402_RS11600.
- FAD + Glycerol 3-phosphate → Dihydroxyacetone phosphate + FADH2 in the cytosol. glycerol 3 phosphate dehydrogenase FAD irreversible, encoded by HMPREF0402_RS11600 or C4N20_RS10100.
- CDP-1,2-ditetradecanoylglycerol + L-serine → CMP + H+ + phosphatidylserine (ditetradecanoyl, n-C14:0) in the cytosol. Phosphatidylserine syntase (n-C14:0) (EC 2.7.8.8), encoded by HMPREF0402_RS02230 or WP_008696209.1.
- H+ + phosphatidylserine (ditetradecanoyl, n-C14:0) → CO2 + phosphatidylethanolamine (ditetradecanoyl, n-C14:0) in the cytosol. Phosphatidylserine decarboxylase (n-C14:0) (EC 4.1.1.65), encoded by HMPREF0402_RS09375 or C4N20_RS10510.
- ATP + CoA + Pimelate → AMP + Pimeloyl-CoA + Diphosphate in the cytosol. 6-carboxyhexanoate-CoA ligase (EC 6.2.1.14), no gene assigned.
- 1,2-Diacyl-sn-glycerol (didodecanoyl, n-C12:0) + ATP → ADP + H+ + 1,2-didodecanoyl-sn-glycerol 3-phosphate in the cytosol. diacylglycerol kinase (n-C12:0) (EC 2.7.1.107), encoded by HMPREF0402_RS10645 or WP_008697521.1.
- 1,2-Diacyl-sn-glycerol (ditetradecanoyl, n-C14:0) + ATP → ADP + H+ + 1,2-ditetradecanoyl-sn-glycerol 3-phosphate in the cytosol. diacylglycerol kinase (n-C14:0) (EC 2.7.1.107), encoded by HMPREF0402_RS10645 or WP_008697521.1.
- 1,2-Diacyl-sn-glycerol (ditetradec-7-enoyl, n-C14:1) + ATP → ADP + H+ + 1,2-ditetradec-7-enoyl-sn-glycerol 3-phosphate in the cytosol. diacylglycerol kinase (n-C14:1) (EC 2.7.1.107), encoded by WP_008697521.1 or HMPREF0402_RS10645.
- 1,2-Diacyl-sn-glycerol (dihexadecanoyl, n-C16:0) + ATP → ADP + H+ + 1,2-dihexadecanoyl-sn-glycerol 3-phosphate in the cytosol. diacylglycerol kinase (n-C16:0) (EC 2.7.1.107), encoded by WP_008697521.1 or HMPREF0402_RS10645.
- 1,2-Diacyl-sn-glycerol (dihexadec-9-enoyl, n-C16:1) + ATP → ADP + H+ + 1,2-dihexadec-9-enoyl-sn-glycerol 3-phosphate in the cytosol. diacylglycerol kinase (n-C16:1) (EC 2.7.1.107), encoded by WP_008697521.1 or HMPREF0402_RS10645.
- 1,2-Diacyl-sn-glycerol (dioctadecanoyl, n-C18:0) + ATP → ADP + H+ + 1,2-dioctadecanoyl-sn-glycerol 3-phosphate in the cytosol. diacylglycerol kinase (n-C18:0) (EC 2.7.1.107), encoded by HMPREF0402_RS10645 or WP_008697521.1.
- 1,2-Diacyl-sn-glycerol (dioctadec-11-enoyl, n-C18:1) + ATP → ADP + H+ + 1,2-dioctadec-11-enoyl-sn-glycerol 3-phosphate in the cytosol. diacylglycerol kinase (n-C18:1) (EC 2.7.1.107), encoded by HMPREF0402_RS10645 or WP_008697521.1.
- (2-Aminoethyl)phosphonate + CTP + H+ → CMP-2-aminoethylphosphonate + Diphosphate in the cytosol. Ethanolamine-Phosphate Cytidylyltransferase (EC 2.7.7.14), encoded by HMPREF0402_RS08785.
- sn-Glycero-3-phosphocholine + H2O → Choline + Glycerol 3-phosphate + H+ in the cytosol. Glycerophosphodiester Phosphodiesterase (Glycerophosphocholine) (EC 3.1.4.2, 3.1.4.46), encoded by C4N20_RS03685 or HMPREF0402_RS00865.
- Choline + NADP+ ⇌ betaine aldehyde + H+ + NADPH in the cytosol. Choline dehydrogenase (NADP), encoded by WP_008699199.1 or WP_008698064.1 or HMPREF0402_RS12145 or HMPREF0402_RS03125 or HMPREF0402_RS13675.
- cholesterol + Phosphatidylcholine → lysophosphatidylcholine + cholesterol ester in the cytosol. Phosphatidylcholine:Sterol O-Acyltransferase (EC 2.3.1.43), encoded by HMPREF0402_RS03010 or WP_008696000.1.
- 2-Acyl-Sn-Glycero-3-Phosphocholine ⇌ lysophosphatidylcholine in the cytosol. Lysolecithin 2,3-acylmutase, encoded by HMPREF0402_RS15230 or glmM or HMPREF0402_RS03990.
- 1,2-Dianteisoheptadecanoyl-sn-glycerol + ATP → ADP + H+ + 1,2-dianteisoheptadecanoyl-sn-glycerol 3-phosphate (14-methyl-hexadecanoyl, anteiso-C17) in the cytosol. anteisoheptadecanoyl-Diacylglycerol kinase (EC 2.7.1.107), encoded by HMPREF0402_RS10645 or WP_008697521.1.
- 1,2-Dianteisopentadecanoyl-sn-glycerol + ATP → ADP + H+ + 1,2-dianteisopentadecanoyl-sn-glycerol 3-phosphate (12-methyl-tetradecanoyl, anteiso-C15) in the cytosol. anteisopentadecanoyl-Diacylglycerol kinase (EC 2.7.1.107), encoded by WP_008697521.1 or HMPREF0402_RS10645.
- 1,2-Diisoheptadecanoyl-sn-glycerol + ATP → ADP + H+ + 1,2-diisoheptadecanoyl-sn-glycerol 3-phosphate (15-methyl-hexadecanoyl, iso-C17) in the cytosol. isoheptadecanoyl-Diacylglycerol kinase (EC 2.7.1.107), encoded by HMPREF0402_RS10645 or WP_008697521.1.
- 1,2-Diisohexadecanoyl-sn-glycerol + ATP → ADP + H+ + 1,2-diisohexadecanoyl-sn-glycerol 3-phosphate (14-methyl-pentadecanoyl, iso-C16) in the cytosol. isohexadecanoyl-Diacylglycerol kinase (EC 2.7.1.107), encoded by WP_008697521.1 or HMPREF0402_RS10645.
- 1,2-Diisopentadecanoyl-sn-glycerol + ATP → ADP + H+ + 1,2-diisopentadecanoyl-sn-glycerol 3-phosphate (13-methyl-tetradecanoyl, iso-C15) in the cytosol. isopentadecanoyl-Diacylglycerol kinase (EC 2.7.1.107), encoded by HMPREF0402_RS10645 or WP_008697521.1.
- 1,2-Diisotetradecanoyl-sn-glycerol + ATP → ADP + H+ + 1,2-diisotetradecanoyl-sn-glycerol 3-phosphate (12-methyl-tridecanoyl, iso-C14) in the cytosol. isotetradecanoyl-Diacylglycerol kinase (EC 2.7.1.107), encoded by WP_008697521.1 or HMPREF0402_RS10645.
- 1-Acyl-sn-glycero-3-phosphoethanolamine (n-C12:0) + H2O → laurate + sn-Glycero-3-phosphoethanolamine + H+ in the cytosol. Lysophospholipase L1 (2-acylglycerophosphoethanolamine, n-C12:0) (EC 3.1.1.5), encoded by HMPREF0402_RS11775.
- sn-Glycero-3-phosphoethanolamine + H2O → Ethanolamine + Glycerol 3-phosphate + H+ in the cytosol. Glycerophosphodiester phosphodiesterase (Glycerophosphoethanolamine) (EC 3.1.4.46), encoded by HMPREF0402_RS00865 or C4N20_RS03685.
- 1-Acyl-sn-glycero-3-phosphoethanolamine (n-C14:0) + H2O → sn-Glycero-3-phosphoethanolamine + H+ + tetradecanoate (n-C14:0) in the cytosol. Lysophospholipase L1 (2-acylglycerophosphoethanolamine, n-C14:0) (EC 3.1.1.5), encoded by HMPREF0402_RS11775.
- 1-Acyl-sn-glycero-3-phosphoethanolamine (n-C14:1) + H2O → sn-Glycero-3-phosphoethanolamine + H+ + tetradecenoate (n-C14:1) in the cytosol. Lysophospholipase L1 (2-acylglycerophosphoethanolamine, n-C14:1) (EC 3.1.1.5), encoded by HMPREF0402_RS11775.
- 1-Acyl-sn-glycero-3-phosphoethanolamine (n-C16:0) + H2O → sn-Glycero-3-phosphoethanolamine + H+ + Hexadecanoate (n-C16:0) in the cytosol. Lysophospholipase L1 (2-acylglycerophosphoethanolamine, n-C16:0) (EC 3.1.1.5), encoded by HMPREF0402_RS11775.
- 1-Acyl-sn-glycero-3-phosphoethanolamine (n-C16:1) + H2O → sn-Glycero-3-phosphoethanolamine + H+ + Hexadecenoate (n-C16:1) in the cytosol. Lysophospholipase L1 (2-acylglycerophosphoethanolamine, n-C16:1) (EC 3.1.1.5), encoded by HMPREF0402_RS11775.
- 1-Acyl-sn-glycero-3-phosphoethanolamine (n-C18:0) + H2O → sn-Glycero-3-phosphoethanolamine + H+ + octadecanoate (n-C18:0) in the cytosol. Lysophospholipase L1 (2-acylglycerophosphoethanolamine, n-C18:0) (EC 3.1.1.5), encoded by HMPREF0402_RS11775.
- 1-Acyl-sn-glycero-3-phosphoethanolamine (n-C18:1) + H2O → sn-Glycero-3-phosphoethanolamine + H+ + octadecenoate (n-C18:1) in the cytosol. Lysophospholipase L1 (2-acylglycerophosphoethanolamine, n-C18:1) (EC 3.1.1.5), encoded by HMPREF0402_RS11775.
- 1-Acyl-sn-glycero-3-phosphoglycerol (n-C12:0) + H2O → laurate + Glycerophosphoglycerol + H+ in the cytosol. Lysophospholipase L1 (2-acylglycerophosphoglycerol, n-C12:0) (EC 3.1.1.5), encoded by HMPREF0402_RS11775.
- Glycerophosphoglycerol + H2O → Glycerol 3-phosphate + Glycerol + H+ in the cytosol. Glycerophosphodiester phosphodiesterase (Glycerophosphoglycerol) (EC 3.1.4.46), encoded by HMPREF0402_RS00865 or C4N20_RS03685.
- 1-Acyl-sn-glycero-3-phosphoglycerol (n-C14:0) + H2O → Glycerophosphoglycerol + H+ + tetradecanoate (n-C14:0) in the cytosol. Lysophospholipase L1 (2-acylglycerophosphoglycerol, n-C14:0) (EC 3.1.1.5), encoded by HMPREF0402_RS11775.
- 1-Acyl-sn-glycero-3-phosphoglycerol (n-C14:1) + H2O → Glycerophosphoglycerol + H+ + tetradecenoate (n-C14:1) in the cytosol. Lysophospholipase L1 (2-acylglycerophosphoglycerol, n-C14:1) (EC 3.1.1.5), encoded by HMPREF0402_RS11775.
- 1-Acyl-sn-glycero-3-phosphoglycerol (n-C16:0) + H2O → Glycerophosphoglycerol + H+ + Hexadecanoate (n-C16:0) in the cytosol. Lysophospholipase L1 (2-acylglycerophosphoglycerol, n-C16:0) (EC 3.1.1.5), encoded by HMPREF0402_RS11775.
- 1-Acyl-sn-glycero-3-phosphoglycerol (n-C16:1) + H2O → Glycerophosphoglycerol + H+ + Hexadecenoate (n-C16:1) in the cytosol. Lysophospholipase L1 (2-acylglycerophosphoglycerol, n-C16:1) (EC 3.1.1.5), encoded by HMPREF0402_RS11775.
- 1-Acyl-sn-glycero-3-phosphoglycerol (n-C18:0) + H2O → Glycerophosphoglycerol + H+ + octadecanoate (n-C18:0) in the cytosol. Lysophospholipase L1 (2-acylglycerophosphoglycerol, n-C18:0) (EC 3.1.1.5), encoded by HMPREF0402_RS11775.
- 1-Acyl-sn-glycero-3-phosphoglycerol (n-C18:1) + H2O → Glycerophosphoglycerol + H+ + octadecenoate (n-C18:1) in the cytosol. Lysophospholipase L1 (2-acylglycerophosphoglycerol, n-C18:1) (EC 3.1.1.5), encoded by HMPREF0402_RS11775.
- 2-dodecanoyl-sn-glycerol 3-phosphate + H2O → laurate + Glycerol 3-phosphate + 2 H+ in the cytosol. Lysophospholipase L2 (2-acylglycerophosphotidate, n-C12:0) (EC 3.1.1.5), encoded by HMPREF0402_RS11775.
- 2-tetradecanoyl-sn-glycerol 3-phosphate + H2O → Glycerol 3-phosphate + 2 H+ + tetradecanoate (n-C14:0) in the cytosol. Lysophospholipase L2 (2-acylglycerophosphotidate, n-C14:0) (EC 3.1.1.5), encoded by HMPREF0402_RS11775.
- 2-tetradec-7-enoyl-sn-glycerol 3-phosphate + H2O → Glycerol 3-phosphate + 2 H+ + tetradecenoate (n-C14:1) in the cytosol. Lysophospholipase L2 (2-acylglycerophosphotidate, n-C14:1) (EC 3.1.1.5), encoded by HMPREF0402_RS11775.
- 2-hexadecanoyl-sn-glycerol 3-phosphate + H2O → Glycerol 3-phosphate + 2 H+ + Hexadecanoate (n-C16:0) in the cytosol. Lysophospholipase L2 (2-acylglycerophosphotidate, n-C16:0) (EC 3.1.1.5), encoded by HMPREF0402_RS11775.
- 2-hexadec-9-enoyl-sn-glycerol 3-phosphate + H2O → Glycerol 3-phosphate + 2 H+ + Hexadecenoate (n-C16:1) in the cytosol. Lysophospholipase L2 (2-acylglycerophosphotidate, n-C16:1) (EC 3.1.1.5), encoded by HMPREF0402_RS11775.
- 2-octadecanoyl-sn-glycerol 3-phosphate + H2O → Glycerol 3-phosphate + 2 H+ + octadecanoate (n-C18:0) in the cytosol. Lysophospholipase L2 (2-acylglycerophosphotidate, n-C18:0) (EC 3.1.1.5), encoded by HMPREF0402_RS11775.
- 2-octadec-11-enoyl-sn-glycerol 3-phosphate + H2O → Glycerol 3-phosphate + 2 H+ + octadecenoate (n-C18:1) in the cytosol. Lysophospholipase L2 (2-acylglycerophosphotidate, n-C18:1) (EC 3.1.1.5), encoded by HMPREF0402_RS11775.
- 2-Acyl-sn-glycero-3-phosphoethanolamine (n-C12:0) + H2O → laurate + sn-Glycero-3-phosphoethanolamine + H+ in the cytosol. Lysophospholipase L2 (2-acylglycerophosphoethanolamine, n-C12:0) (EC 3.1.1.5), encoded by HMPREF0402_RS11775.
- 2-Acyl-sn-glycero-3-phosphoethanolamine (n-C14:0) + H2O → sn-Glycero-3-phosphoethanolamine + H+ + tetradecanoate (n-C14:0) in the cytosol. Lysophospholipase L2 (2-acylglycerophosphoethanolamine, n-C14:0) (EC 3.1.1.5), encoded by HMPREF0402_RS11775.
- 2-Acyl-sn-glycero-3-phosphoethanolamine (n-C14:1) + H2O → sn-Glycero-3-phosphoethanolamine + H+ + tetradecenoate (n-C14:1) in the cytosol. Lysophospholipase L2 (2-acylglycerophosphoethanolamine, n-C14:1) (EC 3.1.1.5), encoded by HMPREF0402_RS11775.
- 2-Acyl-sn-glycero-3-phosphoethanolamine (n-C16:0) + H2O → sn-Glycero-3-phosphoethanolamine + H+ + Hexadecanoate (n-C16:0) in the cytosol. Lysophospholipase L2 (2-acylglycerophosphoethanolamine, n-C16:0) (EC 3.1.1.5), encoded by HMPREF0402_RS11775.
- 2-Acyl-sn-glycero-3-phosphoethanolamine (n-C16:1) + H2O → sn-Glycero-3-phosphoethanolamine + H+ + Hexadecenoate (n-C16:1) in the cytosol. Lysophospholipase L2 (2-acylglycerophosphoethanolamine, n-C16:1) (EC 3.1.1.5), encoded by HMPREF0402_RS11775.
- 2-Acyl-sn-glycero-3-phosphoethanolamine (n-C18:0) + H2O → sn-Glycero-3-phosphoethanolamine + H+ + octadecanoate (n-C18:0) in the cytosol. Lysophospholipase L2 (2-acylglycerophosphoethanolamine, n-C18:0) (EC 3.1.1.5), encoded by HMPREF0402_RS11775.
- 2-Acyl-sn-glycero-3-phosphoethanolamine (n-C18:1) + H2O → sn-Glycero-3-phosphoethanolamine + H+ + octadecenoate (n-C18:1) in the cytosol. Lysophospholipase L2 (2-acylglycerophosphoethanolamine, n-C18:1) (EC 3.1.1.5), encoded by HMPREF0402_RS11775.
- 2-Acyl-sn-glycero-3-phosphoglycerol (n-C12:0) + H2O → laurate + Glycerophosphoglycerol + H+ in the cytosol. Lysophospholipase L2 (2-acylglycerophosphoglycerol, n-C12:0) (EC 3.1.1.5), encoded by HMPREF0402_RS11775.
- 2-Acyl-sn-glycero-3-phosphoglycerol (n-C14:0) + H2O → Glycerophosphoglycerol + H+ + tetradecanoate (n-C14:0) in the cytosol. Lysophospholipase L2 (2-acylglycerophosphoglycerol, n-C14:0) (EC 3.1.1.5), encoded by HMPREF0402_RS11775.
- 2-Acyl-sn-glycero-3-phosphoglycerol (n-C14:1) + H2O → Glycerophosphoglycerol + H+ + tetradecenoate (n-C14:1) in the cytosol. Lysophospholipase L2 (2-acylglycerophosphoglycerol, n-C14:1) (EC 3.1.1.5), encoded by HMPREF0402_RS11775.
- 2-Acyl-sn-glycero-3-phosphoglycerol (n-C16:0) + H2O → Glycerophosphoglycerol + H+ + Hexadecanoate (n-C16:0) in the cytosol. Lysophospholipase L2 (2-acylglycerophosphoglycerol, n-C16:0) (EC 3.1.1.5), encoded by HMPREF0402_RS11775.
- 2-Acyl-sn-glycero-3-phosphoglycerol (n-C16:1) + H2O → Glycerophosphoglycerol + H+ + Hexadecenoate (n-C16:1) in the cytosol. Lysophospholipase L2 (2-acylglycerophosphoglycerol, n-C16:1) (EC 3.1.1.5), encoded by HMPREF0402_RS11775.
- 2-Acyl-sn-glycero-3-phosphoglycerol (n-C18:0) + H2O → Glycerophosphoglycerol + H+ + octadecanoate (n-C18:0) in the cytosol. Lysophospholipase L2 (2-acylglycerophosphoglycerol, n-C18:0) (EC 3.1.1.5), encoded by HMPREF0402_RS11775.
- 2-Acyl-sn-glycero-3-phosphoglycerol (n-C18:1) + H2O → Glycerophosphoglycerol + H+ + octadecenoate (n-C18:1) in the cytosol. Lysophospholipase L2 (2-acylglycerophosphoglycerol, n-C18:1) (EC 3.1.1.5), encoded by HMPREF0402_RS11775.
- N-methylethanolaminium phosphate(1-) + CTP + H+ ⇌ CDP-N-methylethanolamine + Diphosphate in the cytosol. CTP:N-methylethanolamine-phosphate cytidylyltransferase, encoded by HMPREF0402_RS14780 or WP_008699643.1.
- CTP + O-phosphonatoethanaminium(1-) + H+ → CDP-ethanolamine(1-) + Diphosphate in the cytosol. Phosphoethanolamine Cytidyltransferase (EC 2.7.7.14), encoded by HMPREF0402_RS08785.
- 1-alkyl 2-acylglycerol + CDP-ethanolamine(1-) + H+ → 1-alkyl 2-acylglycerol 3-phosphoethanolamine + CMP + H2O in the cytosol. Alkyl Acylglycerol Phosphoethanolamine Transferase, encoded by HMPREF0402_RS14685 or WP_008699664.1.